Ubiquinone biosynthesis in Blastobotrys ciferrii

Class: Cofactor biosynthesis. Proteins placed by automatic annotation (unreviewed entries).

Member: 2-methoxy-6-polyprenyl-1,4-benzoquinol methylase (EC 2.1.1.201). Genes: COQ5 (TRICI_002421, A0A642V6T8)
  a 2-methoxy-6-(all-trans-polyprenyl)benzene-1,4-diol + S-adenosyl-L-methionine = a 5-methoxy-2-methyl-3-(all-trans-polyprenyl)benzene-1,4-diol + S-adenosyl-L-homocysteine + H(+) [RHEA:28286]
Member: 3-demethylubiquinol 3-O-methyltransferase (EC 2.1.1.64); polyprenyldihydroxybenzoate methyltransferase (EC 2.1.1.114). Genes: COQ3 (TRICI_002244, A0A642V779)
  a 3-demethylubiquinol + S-adenosyl-L-methionine = a ubiquinol + S-adenosyl-L-homocysteine + H(+) [RHEA:44380]
  a 3-demethylubiquinone + S-adenosyl-L-methionine = a ubiquinone + S-adenosyl-L-homocysteine [RHEA:81215]
  a 3,4-dihydroxy-5-(all-trans-polyprenyl)benzoate + S-adenosyl-L-methionine = a 4-hydroxy-3-methoxy-5-(all-trans-polyprenyl)benzoate + S-adenosyl-L-homocysteine + H(+) [RHEA:44452]
Member: 4-hydroxybenzoate polyprenyltransferase (EC 2.5.1.39). Genes: COQ2 (TRICI_005757, A0A642UPQ2)
  an all-trans-polyprenyl diphosphate + 4-hydroxybenzoate = a 4-hydroxy-3-(all-trans-polyprenyl)benzoate + diphosphate [RHEA:44504]
Member: 3-demethoxyubiquinol 3-hydroxylase (EC 1.14.99.60). Genes: COQ7 (TRICI_005276, A0A642UUA3)
  a 5-methoxy-2-methyl-3-(all-trans-polyprenyl)benzene-1,4-diol + AH2 + O2 = a 3-demethylubiquinol + A + H2O [RHEA:50908]
Member: 4-hydroxy-3-methoxy-5-polyprenylbenzoate decarboxylase (EC 4.1.1.130). Genes: COQ4 (TRICI_001338, A0A642VCG4)
  a 4-hydroxy-3-methoxy-5-(all-trans-polyprenyl)benzoate + H(+) = a 2-methoxy-6-(all-trans-polyprenyl)phenol + CO2 [RHEA:81179]
Member: 2-methoxy-6-polyprenylphenol 4-hydroxylase (EC 1.14.15.46); 4-hydroxy-3-polyprenylbenzoate 5-hydroxylase (EC 1.14.15.45). Genes: COQ6 (TRICI_005335, A0A642UTB6)
  a 2-methoxy-6-(all-trans-polyprenyl)phenol + 2 reduced [2Fe-2S]-[ferredoxin] + O2 + 2 H(+) = a 2-methoxy-6-(all-trans-polyprenyl)benzene-1,4-diol + 2 oxidized [2Fe-2S]-[ferredoxin] + H2O [RHEA:81183]
  a 4-hydroxy-3-(all-trans-polyprenyl)benzoate + 2 reduced [2Fe-2S]-[ferredoxin] + O2 + 2 H(+) = a 3,4-dihydroxy-5-(all-trans-polyprenyl)benzoate + 2 oxidized [2Fe-2S]-[ferredoxin] + H2O [RHEA:81195]
Other members. Genes: TRICI_001335 (A0A642V8N4)
